Pinene, camphor and geraniol degradation - Acidobacterium capsulatum
KEGG pathway aca00907
Organism: Acidobacterium capsulatum (Prokaryotes > Bacteria > Acidobacteriota > Acidobacterium)
Projected from a reference pathway through KEGG orthologs, so not all of it need apply to this organism.
Class: Metabolism > Metabolism of terpenoids and polyketides

Reactions:
  3-Hydroxy-3-(4-methylpent-3-en-1-yl)glutaryl-CoA => 7-Methyl-3-oxo-6-octenoyl-CoA. 3-Hydroxy-3-(4-methylpent-3-en-1-yl)glutaryl-CoA <=> 7-Methyl-3-oxo-6-octenoyl-CoA + Acetate (R08090, EC 4.1.3.4). Catalysed by hydroxymethylglutaryl-CoA lyase: ACP_1662.
  7-Methyl-3-oxo-6-octenoyl-CoA => 5-Methylhex-4-enoyl-CoA. 7-Methyl-3-oxo-6-octenoyl-CoA + CoA <=> 5-Methylhex-4-enoyl-CoA + Acetyl-CoA (R08091, EC 2.3.1.16). Catalysed by acetyl-CoA acyltransferase: ACP_2819.
  5-Methyl-3-oxo-4-hexenoyl-CoA => 3-Methylcrotonyl-CoA. 5-Methyl-3-oxo-4-hexenoyl-CoA + CoA <=> 3-Methylcrotonyl-CoA + Acetyl-CoA (R08095, EC 2.3.1.16). Catalysed by acetyl-CoA acyltransferase: ACP_2819.
